Organism: Pandoraea faecigallinarum. Proteins placed by automatic annotation (unreviewed entries).

Sub-pathway: FAD from FMN
Step 1 of 1: FAD synthase (EC 2.7.7.2); riboflavin kinase (EC 2.7.1.26). Genes: AB870_06270 (A0A0H3WQE3)
  FMN + ATP + H(+) = FAD + diphosphate [RHEA:17237]
  riboflavin + ATP = FMN + ADP + H(+) [RHEA:14357]

Pathway: FAD biosynthesis (cofactor biosynthesis) in Pandoraea faecigallinarum.
